A KEGG organism pathway
Organism: Salipiger abyssi (Prokaryotes > Bacteria > Alphaproteobacteria > Salipiger)
Projected from a reference pathway through KEGG orthologs, so not all of it need apply to this organism.

## Reaction sequence 1
Step 1: D-Fructose 6-phosphate <=> D-Mannose 6-phosphate. D-Mannose 6-phosphate <=> D-Fructose 6-phosphate (R00772, EC 5.3.1.8). Catalysed by mannose-1-phosphate guanylyltransferase / mannose-6-phosphate isomerase: Ga0080574_TMP4911.
Step 2: D-Mannose 6-phosphate <=> D-Mannose 1-phosphate (R01818, EC 5.4.2.8). Catalysed by phosphomannomutase: Ga0080574_TMP2194.
Step 3: D-Mannose 1-phosphate => GDP-mannose. GTP + D-Mannose 1-phosphate <=> Diphosphate + GDP-mannose (R00885, EC 2.7.7.13). Catalysed by mannose-1-phosphate guanylyltransferase / mannose-6-phosphate isomerase: Ga0080574_TMP4911.

## Reaction sequence 2
Step 1: GDP-mannose => GDP-4-dehydro-6-deoxy-D-mannose. GDP-mannose <=> GDP-4-dehydro-6-deoxy-D-mannose + H2O (R00888, EC 4.2.1.47). Catalysed by GDPmannose 4,6-dehydratase: Ga0080574_TMP4905.
Step 2: GDP-4-dehydro-6-deoxy-D-mannose => GDP-L-fucose. GDP-L-fucose + NADP+ <=> GDP-4-dehydro-6-deoxy-D-mannose + NADPH + H+ (R05692, EC 1.1.1.271). Catalysed by GDP-L-fucose synthase: Ga0080574_TMP4907.

## Further reactions
- D-Fructose => D-Fructose 6-phosphate. ATP + D-Fructose <=> ADP + D-Fructose 6-phosphate (R00760, EC 2.7.1.4). Catalysed by fructokinase: Ga0080574_TMP3057.
- D-Fructose 6-phosphate => D-Fructose 1,6-bisphosphate. ATP + D-Fructose 6-phosphate <=> ADP + D-Fructose 1,6-bisphosphate (R00756, EC 2.7.1.11). Catalysed by 6-phosphofructokinase 2: Ga0080574_TMP2231.
- D-Fructose 1,6-bisphosphate => D-Fructose 6-phosphate. D-Fructose 1,6-bisphosphate + H2O <=> D-Fructose 6-phosphate + Orthophosphate (R00762, EC 3.1.3.11). Catalysed by fructose-1,6-bisphosphatase I: Ga0080574_TMP3483; fructose-1,6-bisphosphatase II / sedoheptulose-1,7-bisphosphatase: Ga0080574_TMP865.
- D-Fructose 1,6-bisphosphate <=> D-Glyceraldehyde 3-phosphate. D-Fructose 1,6-bisphosphate <=> Glycerone phosphate + D-Glyceraldehyde 3-phosphate (R01068, EC 4.1.2.13). Catalysed by fructose-bisphosphate aldolase, class I: Ga0080574_TMP4054; fructose-bisphosphate aldolase, class II: Ga0080574_TMP3478.
- D-Glyceraldehyde 3-phosphate <=> Glycerone phosphate (R01015, EC 5.3.1.1). Catalysed by triosephosphate isomerase (TIM): Ga0080574_TMP3950.
- D-Fructose 1-phosphate <=> Glycerone phosphate + D-Glyceraldehyde (R02568, EC 4.1.2.13). Catalysed by fructose-bisphosphate aldolase, class I: Ga0080574_TMP4054; fructose-bisphosphate aldolase, class II: Ga0080574_TMP3478.
- D-Mannose => D-Mannose 6-phosphate. Protein N(pi)-phospho-L-histidine + D-Mannose <=> Protein histidine + D-Mannose 6-phosphate (R02630, EC 2.7.1.191). Catalysed by mannose PTS system EIIA component: Ga0080574_TMP3044.
- 2-(alpha-D-Mannosyl)-3-phosphoglycerate => 2-O-(alpha-D-Mannosyl)-D-glycerate. 2-(alpha-D-Mannosyl)-3-phosphoglycerate + H2O <=> 2-O-(alpha-D-Mannosyl)-D-glycerate + Orthophosphate (R05790, EC 3.1.3.70). Catalysed by mannosyl-3-phosphoglycerate phosphatase: Ga0080574_TMP4408.
- 2,4-Diketo-3-deoxy-L-fuconate => (S)-Lactate. 2,4-Diketo-3-deoxy-L-fuconate + H2O <=> (S)-Lactate + Pyruvate (R10691, EC 3.7.1.26). Catalysed by 2,4-didehydro-3-deoxy-L-rhamnonate hydrolase: Ga0080574_TMP3761.
- Mannitol <=> D-Fructose. Mannitol + NAD+ <=> D-Fructose + NADH + H+ (R00868, EC 1.1.1.67). Catalysed by mannitol 2-dehydrogenase: Ga0080574_TMP163.

## Compounds on the reference map, across all species
D-Fructose 6-phosphate; D-Fructose; GDP-mannose; Glycerone phosphate; D-Glyceraldehyde 3-phosphate; D-Mannose; (S)-Lactate; L-Sorbose; alpha-D-Glucose; D-Mannose 6-phosphate; GDP-L-fucose; D-Fructose 1,6-bisphosphate; Mannitol; (S)-Lactaldehyde; Mannan; L-Rhamnose; D-Glyceraldehyde; D-Mannose 1-phosphate; D-Mannitol 1-phosphate; beta-D-Fructose 2,6-bisphosphate; D-Sorbitol; L-Rhamnulose; GDP-D-mannuronate; L-Fucose; D-Fructose 1-phosphate; Sorbitol 6-phosphate; L-Fuculose 1-phosphate; L-Rhamnulose 1-phosphate; GDP-4-dehydro-6-deoxy-D-mannose; Fructan; D-Allose; L-Fuconate; L-Fuculose; (Alginate)n; L-Rhamnonate; L-Rhamnofuranose; 1,4-beta-D-Mannan; Sorbose 1-phosphate; D-Allose 6-phosphate; GDP-6-deoxy-D-talose; L-Fucose 1-phosphate; L-Rhamnono-1,4-lactone; GDP-6-deoxy-D-mannose; beta-D-Fructose 2-phosphate; 2-Dehydro-3-deoxy-L-fuconate; 2-Dehydro-3-deoxy-L-rhamnonate; (beta-D-Mannuronate)n; Oligouronide with 4-deoxy-alpha-L-erythro-hex-4-enopyranuronosyl group; ADP-mannose; 2-(alpha-D-Mannosyl)-3-phosphoglycerate; 2-O-(alpha-D-Mannosyl)-D-glycerate; L-Fucono-1,5-lactone; D-Allulose 6-phosphate; 2,4-Diketo-3-deoxy-L-fuconate; beta-L-Fucopyranose

This pathway is Fructose and mannose metabolism - Salipiger abyssi.
KEGG pathway paby00051
Class: Metabolism > Carbohydrate metabolism

## Modules complete in this genome
- GDP-L-Fuc biosynthesis, GDP-Man => GDP-L-Fuc (M01016)
- GDP-Man biosynthesis, Fru-6P => GDP-Man (M01000)

## Related pathways
- Glycolysis / Gluconeogenesis; Galactose metabolism; Ascorbate and aldarate metabolism; Amino sugar and nucleotide sugar metabolism; Pyruvate metabolism
